L-phenylalanine degradation in Sediminitomix flava

Class: Amino-acid degradation. Proteins placed by automatic annotation (unreviewed entries).

Sub-pathway: acetoacetate and fumarate from L-phenylalanine
Step 1 of 6: phenylalanine 4-monooxygenase (EC 1.14.16.1). Genes: BC781_10794 (A0A315ZTE9)
  (6R)-L-erythro-5,6,7,8-tetrahydrobiopterin + L-phenylalanine + O2 = (4aS,6R)-4a-hydroxy-L-erythro-5,6,7,8-tetrahydrobiopterin + L-tyrosine [RHEA:20273]

Not placed at a step:
Other members. Genes: BC781_106104 (A0A315Z5M4)
